TRNA-queuosine biosynthesis in Leptospira johnsonii

Class: tRNA modification. Proteins placed by automatic annotation (unreviewed entries).

Member: preQ1 synthase (EC 1.7.1.13). Genes: queF (LPTSP1_04560, A0A2P2CYI6)
  7-aminomethyl-7-carbaguanine + 2 NADP(+) = 7-cyano-7-carbaguanine + 2 NADPH + 3 H(+) [RHEA:13409]
Member: tRNA-guanosine(34) preQ1 transglycosylase (EC 2.4.2.29). Genes: tgt (LPTSP1_11580, A0A2P2D0J4)
  7-aminomethyl-7-carbaguanine + guanosine(34) in tRNA = 7-aminomethyl-7-carbaguanosine(34) in tRNA + guanine [RHEA:24104]
Member: S-adenosylmethionine:tRNA ribosyltransferase-isomerase (EC 2.4.99.17). Genes: queA (LPTSP1_35890, A0A2P2D7L4)
  7-aminomethyl-7-carbaguanosine(34) in tRNA + S-adenosyl-L-methionine = epoxyqueuosine(34) in tRNA + adenine + L-methionine + 2 H(+) [RHEA:32155]
